Actinobacillus pleuropneumoniae 21-001-1
========================================

Carbohydrate-active enzymes of this genome, by CAZy family (locus or protein name [GenBank protein]).
Taxonomy ID: 715
Lineage: cellular organisms; Bacteria; Pseudomonadati; Pseudomonadota; Gammaproteobacteria; Pasteurellales; Pasteurellaceae; Actinobacillus
Glycoside Hydrolases (GH) in 15 proteins; GlycosylTransferases (GT) in 38 proteins; Carbohydrate Esterases (CE) in 3 proteins; Carbohydrate-Binding Modules (CBM) in 7 proteins

GH2
  ACQP32_05710 [XTL30206.1]
GH3
  ACQP32_06280 (NagZ) [XTL30312.1]
GH19
  ACQP32_02420 [XTL31676.1]
GH20
  ACQP32_06180 [XTL30294.1]
GH23
  ACQP32_09725 (MltC) [XTL30925.1]
  ACQP32_03670 [XTL31912.1]
  ACQP32_07620 (MltF) [XTL30554.1]
GH32
  ACQP32_11270 [XTL31209.1]
GH77
  ACQP32_06900 (MalQ) [XTL30426.1]
GH102
  ACQP32_04390 (MltA) [XTL32046.1]
GH103
  ACQP32_03435 [XTL31867.1]
GHnc
  ACQP32_04495 [XTL32065.1]
GT2
  ACQP32_05855 [XTL30232.1]
  ACQP32_08185 [XTL30654.1]
  ACQP32_05850 [XTL30231.1]
  ACQP32_10075 [XTL30990.1]
  ACQP32_10710 (PgaC) [XTL31105.1]
  ACQP32_02175 [XTL31631.1]
  ACQP32_08870 [XTL30767.1]
GT4
  ACQP32_09140 [XTL30818.1]
  ACQP32_08180 [XTL30653.1]
GT5
  ACQP32_01815 (GlgA) [XTL31562.1]
GT9
  ACQP32_00965 [XTL31406.1]
  ACQP32_02185 [XTL31633.1]
  ACQP32_07880 (RfaC) [XTL30597.1]
  ACQP32_07885 (WaaF) [XTL30598.1]
  ACQP32_05630 [XTL30191.1]
GT19
  ACQP32_00035 (LpxB) [XTL31227.1]
GT25
  ACQP32_05865 [XTL30234.1]
  ACQP32_05635 [XTL30192.1]
GT26
  ACQP32_08680 (WecG) [XTL30735.1]
GT28
  ACQP32_00090 (MurG) [XTL31238.1]
GT30
  ACQP32_06380 (WaaA) [XTL32268.1]
GT32
  ACQP32_10405 [XTL31048.1]
GT35
  ACQP32_06860 (GlgP) [XTL30418.1]
  ACQP32_01820 [XTL31563.1]
GT41
  ACQP32_09145 [XTL30819.1]
GT51
  ACQP32_10155 (MrcB) [XTL31004.1]
  ACQP32_02805 (MtgA) [XTL32251.1]
  ACQP32_01010 [XTL31415.1]
GT56
  ACQP32_08690 [XTL30737.1]
GT107+GT107
  ACQP32_09460 [XTL30877.1]
GT111
  ACQP32_08175 [XTL30652.1]
GT113
  ACQP32_08190 [XTL30655.1]
GT119
  ACQP32_00085 (FtsW) [XTL31237.1]
  ACQP32_08960 (RodA) [XTL30785.1]
GT120
  ACQP32_08685 (WzyE) [XTL30736.1]
GT121
  ACQP32_06375 [XTL30330.1]
GT129
  ACQP32_05860 [XTL30233.1]
GT131
  ACQP32_08195 (fragment) [XTL30656.1]
CE4+GH153
  ACQP32_10705 (PgaB) [XTL31104.1]
CE9
  ACQP32_09815 (NagA) [XTL30938.1]
CE11
  ACQP32_00120 (LpxC) [XTL31244.1]
CBM13
  ACQP32_10830 [XTL31128.1]
CBM48+GH13
  ACQP32_01800 (GlgB) [XTL31559.1]
  ACQP32_01805 (GlgX) [XTL31560.1]
CBM50
  ACQP32_08405 (LysM) [XTL30695.1]
  ACQP32_10740 [XTL31111.1]
  ACQP32_10750 (NlpD) [XTL31113.1]
  ACQP32_06400 [XTL30334.1]